AGORA2 Methylobacterium populi BJ001: Pyruvate metabolism
Organism: Methylobacterium populi BJ001
14 reactions and 22 genes.
Reactions are grouped by the subsystem they have in other AGORA2 strains.

- Aminoacetaldehyde + H2O + NAD+ <-> Glycine + 2 H+ + NADH in the cytoplasm. aldehyde dehydrogenase (aminoacetaldehyde, nad[c]) (EC 1.2.1.3), encoded by g.1485.peg.476 or g.1485.peg.2980 or g.1485.peg.945.
- CO2 + NADH + Succinyl-CoA -> 2-Oxoglutarate + CoA + NAD+ in the cytoplasm. 2-Oxogluterate synthase (EC 1.2.4.2, 1.8.1.4, 2.3.1.61), encoded by 441620.7.peg.1615 or 441620.7.peg.1616 or 441620.7.peg.1617.
- D-Glyceraldehyde + H+ + NADH <-> Glycerol + NAD+ in the cytoplasm. alcohol dehydrogenase (glycerol) (EC 1.1.1.1), encoded by g.1485.peg.3169 or g.1485.peg.4995 or g.1485.peg.2991 or g.1485.peg.3049.
- L-lactate -> Acetaldehyde + Formate in the cytoplasm. S lactate acetaldehyde lyase formate forming, encoded by g.1485.peg.2621.
- Acetaldehyde + CoA + NAD+ <-> Acetyl-CoA + H+ + NADH in the cytoplasm. acetaldehyde dehydrogenase (acetylating) (EC 1.2.1.10), no gene assigned.
- Acetyl-CoA + Carboxybiotin-carboxyl-carrier protein -> Holocarboxylase (biotin covalent bound to Lys residue of apoC) + Malonyl-CoA in the cytoplasm. Acetyl-CoA:carbon-dioxide ligase (ADP-forming) (EC 6.4.1.2), encoded by g.1485.peg.4181 and g.1485.peg.4112.
- Acetyl-CoA + phosphate <-> Acetyl phosphate + CoA in the cytoplasm. phosphotransacetylase (EC 2.3.1.8), no gene assigned.
- Acetate + ATP <-> Acetyl phosphate + ADP in the cytoplasm. acetate kinase (EC 2.7.2.1), encoded by g.1485.peg.4705.
- Acetyl phosphate + H2O -> Acetate + H+ + phosphate in the cytoplasm. acylphosphatase (2) (EC 3.6.1.7), encoded by g.1485.peg.2487.
- CO2 + H2O + Phosphoenolpyruvate -> H+ + Oxaloacetate + phosphate in the cytoplasm. phosphoenolpyruvate carboxylase (EC 4.1.1.31), encoded by g.1485.peg.4532 or g.1485.peg.412 or g.1485.peg.4751.
- H2O + (R)-S-lactoylglutathionate(1-) -> Reduced glutathione + H+ + D-lactate in the cytoplasm. Hydroxyacylglutathione Hydrolase (EC 3.1.2.6), encoded by g.1485.peg.1400.
- Reduced glutathione + methylglyoxal -> (R)-S-lactoylglutathionate(1-) in the cytoplasm. Lactoylglutathione Lyase (EC 4.4.1.5), encoded by g.1485.peg.4989 or g.1485.peg.4313.
- D-lactate + NAD+ <-> H+ + NADH + Pyruvate in the cytoplasm. D-Lactate Dehydrogenase (EC 1.1.1.28), no gene assigned.
- H2O + Pyruvate + Ubiquinone-8 -> Acetate + CO2 + Ubiquinol-8 in the cytoplasm. pyruvate oxidase (EC 1.2.2.2), encoded by g.1485.peg.141.

Genes: g.1485.peg.476, g.1485.peg.2980, g.1485.peg.945, g.1485.peg.4181, g.1485.peg.4112, g.1485.peg.4705, g.1485.peg.2487, 441620.7.peg.1615, 441620.7.peg.1616, 441620.7.peg.1617, g.1485.peg.3169, g.1485.peg.4995, g.1485.peg.2991, g.1485.peg.3049, g.1485.peg.1400, g.1485.peg.2621, g.1485.peg.4989, g.1485.peg.4313, g.1485.peg.141, g.1485.peg.4532, g.1485.peg.412, g.1485.peg.4751